Folate biosynthesis - Corynebacterium hesseae
KEGG pathway ches00790
Organism: Corynebacterium hesseae (Prokaryotes > Bacteria > Actinomycetota > Corynebacterium)
Projected from a reference pathway through KEGG orthologs, so not all of it need apply to this organism.
Only part of this genome's gene assignments is listed here.
Class: Metabolism > Metabolism of cofactors and vitamins

## Reactions
* GTP => Formamidopyrimidine nucleoside triphosphate. GTP + H2O <=> Formamidopyrimidine nucleoside triphosphate (R00428, EC 3.5.4.16). Catalysed by GTP cyclohydrolase IA: folE (R3O64_11230).
* Formamidopyrimidine nucleoside triphosphate => 2,5-Diaminopyrimidine nucleoside triphosphate. Formamidopyrimidine nucleoside triphosphate + H2O <=> 2,5-Diaminopyrimidine nucleoside triphosphate + Formate (R05046, EC 3.5.4.16). Catalysed by GTP cyclohydrolase IA: folE.
* 2,5-Diaminopyrimidine nucleoside triphosphate <=> 2,5-Diamino-6-(5'-triphosphoryl-3',4'-trihydroxy-2'-oxopentyl)-amino-4-oxopyrimidine (R05048, EC 3.5.4.16). Catalysed by GTP cyclohydrolase IA: folE.
* 2,5-Diamino-6-(5'-triphosphoryl-3',4'-trihydroxy-2'-oxopentyl)-amino-4-oxopyrimidine => 7,8-Dihydroneopterin 3'-triphosphate. 7,8-Dihydroneopterin 3'-triphosphate + H2O <=> 2,5-Diamino-6-(5'-triphosphoryl-3',4'-trihydroxy-2'-oxopentyl)-amino-4-oxopyrimidine (R04639, EC 3.5.4.16). Catalysed by GTP cyclohydrolase IA: folE.
* 7,8-Dihydroneopterin => 6-(Hydroxymethyl)-7,8-dihydropterin. 7,8-Dihydroneopterin <=> Glycolaldehyde + 6-(Hydroxymethyl)-7,8-dihydropterin (R03504, EC 4.1.2.25). Catalysed by 7,8-dihydroneopterin aldolase/epimerase/oxygenase: folB (R3O64_11220).
* 6-(Hydroxymethyl)-7,8-dihydropterin => 6-Hydroxymethyl-7,8-dihydropterin diphosphate. ATP + 6-(Hydroxymethyl)-7,8-dihydropterin <=> AMP + 6-Hydroxymethyl-7,8-dihydropterin diphosphate (R03503, EC 2.7.6.3). Catalysed by 2-amino-4-hydroxy-6-hydroxymethyldihydropteridine diphosphokinase: folK (R3O64_11215).
* 6-(Hydroxymethyl)-7,8-dihydropterin => Dihydropteroate. 6-(Hydroxymethyl)-7,8-dihydropterin + 4-Aminobenzoate <=> Dihydropteroate + H2O (R03066, EC 2.5.1.15). Catalysed by dihydropteroate synthase: folP (R3O64_11225).
* 6-Hydroxymethyl-7,8-dihydropterin diphosphate => Dihydropteroate. 6-Hydroxymethyl-7,8-dihydropterin diphosphate + 4-Aminobenzoate <=> Diphosphate + Dihydropteroate (R03067, EC 2.5.1.15). Catalysed by dihydropteroate synthase: folP.
* GTP => 2,5-Diamino-6-(5-phospho-D-ribosylamino)pyrimidin-4(3H)-one. GTP + 4 H2O <=> Formate + 2,5-Diamino-6-(5-phospho-D-ribosylamino)pyrimidin-4(3H)-one + 2 Orthophosphate (R00425, EC 3.5.4.25). Catalysed by 3,4-dihydroxy 2-butanone 4-phosphate synthase / GTP cyclohydrolase II: R3O64_06210.
* GTP => (8S)-3',8-Cyclo-7,8-dihydroguanosine 5'-triphosphate. GTP + S-Adenosyl-L-methionine + Reduced acceptor <=> (8S)-3',8-Cyclo-7,8-dihydroguanosine 5'-triphosphate + 5'-Deoxyadenosine + L-Methionine + Acceptor (R09394, EC 4.1.99.22). Catalysed by GTP 3',8-cyclase: moaA (R3O64_05480).
* (8S)-3',8-Cyclo-7,8-dihydroguanosine 5'-triphosphate => Precursor Z. (8S)-3',8-Cyclo-7,8-dihydroguanosine 5'-triphosphate + H2O <=> Precursor Z + Diphosphate (R11372, EC 4.6.1.17). Catalysed by cyclic pyranopterin monophosphate synthase: moaC (R3O64_05470).
* 7,8-Dihydroneopterin => 7,8-Dihydroxanthopterin. 7,8-Dihydroneopterin + Oxygen <=> 7,8-Dihydroxanthopterin + Formate + Glycolaldehyde (R11037, EC 1.13.11.81). Catalysed by 7,8-dihydroneopterin aldolase/epimerase/oxygenase: folB.
* 7,8-Dihydroneopterin <=> 7,8-Dihydromonapterin (R11073, EC 5.1.99.8). Catalysed by 7,8-dihydroneopterin aldolase/epimerase/oxygenase: folB.
